Pathway: Taurine and hypotaurine metabolism - Rhodococcus opacus PD630
KEGG pathway roa00430
Organism: Rhodococcus opacus PD630 (Prokaryotes > Bacteria > Actinomycetota > Rhodococcus)
The steps and any description are KEGG's general ones. This genome's genes are matched to them by orthology.
Class: Metabolism > Metabolism of other amino acids

Phosphate acetyltransferase-acetate kinase pathway, acetyl-CoA => acetate (module M00579, complete in this genome):
1) Acetyl-CoA <=> Acetyl phosphate. Acetyl-CoA + Orthophosphate <=> CoA + Acetyl phosphate (R00230, EC 2.3.1.8). Catalysed by phosphate acetyltransferase: Pd630_LPD06379.
2) Acetyl phosphate <=> Acetate. ATP + Acetate <=> ADP + Acetyl phosphate (R00315, EC 2.7.2.1). Catalysed by acetate kinase: Pd630_LPD06378.

Further reactions:
- L-Cysteate => Taurine. L-Cysteate <=> Taurine + CO2 (R01682, EC 4.1.1.15). Catalysed by glutamate decarboxylase: Pd630_LPD02655.
- 2-Oxoglutarate + Taurine => L-Glutamate + Sulfoacetaldehyde. Taurine + 2-Oxoglutarate <=> Sulfoacetaldehyde + L-Glutamate (R01684, EC 2.6.1.55). Catalysed by taurine---2-oxoglutarate transaminase: Pd630_LPD00913.
- Sulfoacetaldehyde => Acetyl phosphate + Sulfite. Sulfoacetaldehyde + Orthophosphate <=> Acetyl phosphate + Sulfite (R05651, EC 2.3.3.15). Catalysed by sulfoacetaldehyde acetyltransferase: Pd630_LPD07968.
- L-Glutamate => 2-Oxoglutarate. L-Glutamate + NAD+ + H2O <=> 2-Oxoglutarate + Ammonia + NADH + H+ (R00243, EC 1.4.1.2). Catalysed by glutamate dehydrogenase: Pd630_LPD00914, Pd630_LPD01144, Pd630_LPD05512, Pd630_LPD07484, Pd630_LPD07852.
- Taurine => 5-L-Glutamyl-taurine. (5-L-Glutamyl)-peptide + Taurine <=> Peptide + 5-L-Glutamyl-taurine (R01687, EC 2.3.2.2). Catalysed by gamma-glutamyltranspeptidase / glutathione hydrolase: Pd630_LPD00636.
- Taurine => Aminoacetaldehyde + Sulfite. Taurine + 2-Oxoglutarate + Oxygen <=> Sulfite + Aminoacetaldehyde + Succinate + CO2 (R05320, EC 1.14.11.17). Catalysed by taurine dioxygenase: Pd630_LPD06703.
- L-Alanine <=> Pyruvate. L-Alanine + NAD+ + H2O <=> Pyruvate + Ammonia + NADH + H+ (R00396, EC 1.4.1.1). Catalysed by alanine dehydrogenase: Pd630_LPD00911, Pd630_LPD04257, Pd630_LPD07953.
- 3-Sulfino-L-alanine => Hypotaurine. 3-Sulfino-L-alanine <=> Hypotaurine + CO2 (R02466, EC 4.1.1.15). Catalysed by glutamate decarboxylase: Pd630_LPD02655.

Modules complete in this genome:
- Phosphate acetyltransferase-acetate kinase pathway, acetyl-CoA => acetate (M00579)
